# Pentose and glucuronate interconversions - Methanosarcina mazei C16
KEGG pathway mmac00040
Organism: Methanosarcina mazei C16 (Prokaryotes > Archaea > Methanobacteriota > Methanosarcina)
Derived from the reference map by orthology, which does not show that the pathway is active here.
Class: Metabolism > Carbohydrate metabolism

Reactions
  UDP-glucose <=> UDP-glucuronate. UDP-glucose + H2O + 2 NAD+ <=> UDP-glucuronate + 2 NADH + 2 H+ (R00286, EC 1.1.1.22). Catalysed by UDPglucose 6-dehydrogenase: MSMAC_0177.
  D-Glucose 1-phosphate => UDP-glucose. UTP + D-Glucose 1-phosphate <=> Diphosphate + UDP-glucose (R00289, EC 2.7.7.9). Catalysed by UTP--glucose-1-phosphate uridylyltransferase: MSMAC_0176.
  2,5-Dioxopentanoate => 2-Oxoglutarate. 2,5-Dioxopentanoate + NAD+ + H2O <=> 2-Oxoglutarate + NADH + H+ (R11768, EC 1.2.1.-). Catalysed by alpha-ketoglutaric semialdehyde dehydrogenase: MSMAC_2631.
  D-Ribulose 1-phosphate <=> Glycerone phosphate + Glycolaldehyde (R12696, EC 4.1.2.17). Catalysed by L-fuculose-phosphate aldolase: MSMAC_3152.
